Organism: Homo sapiens

Predicted complexes listed under this subunit:
1. PHYHIP, [this subunit] [hu.MAP]
2. CHIC1, KIFBP, [this subunit], STARD9 [hu.MAP3]
3. KIF1B, KIF1A, KIFBP, KIF13B, [this subunit] [hu.MAP3]

Subunit: KIF15